Lipopolysaccharide biosynthesis in Rhizobium giardinii

Class: Bacterial outer membrane biogenesis. Proteins placed by automatic annotation (unreviewed entries).

Member: 3-deoxy-8-phosphooctulonate synthase (EC 2.5.1.55). Genes: kdsA (GGD55_004811, A0A7W8UEV5)
  D-arabinose 5-phosphate + phosphoenolpyruvate + H2O = 3-deoxy-alpha-D-manno-2-octulosonate-8-phosphate + phosphate [RHEA:14053]
